MapMan bin: Amino acid metabolism > biosynthesis > glutamate family > glutamate-derived amino acids > arginine > argininosuccinate synthetase
Species: Allium sativum
Database: MapMan bin assignment (PLAZA 5.0)
Identifier: 4.1.1.1.2.3
Parent bin: Amino acid metabolism > biosynthesis > glutamate family > glutamate-derived amino acids > arginine

Genes assigned to this bin (2):
- Asa4G05350
- Asa8G01441
